thiamine diphosphate biosynthesis IV (eukaryotes)

Organism: Tarenaya hassleriana
Source: SpiderflowerCyc enzyme list, placed on PMN pathways by enzyme name (computationally predicted pathway/genome database)

Identifier: PWY-6908
Synonyms: thiamin diphosphate biosynthesis IV (eukaryotes); vitamin B1 biosynthesis IV (eukaryotes); thiamine diphosphate biosynthesis (plants)
Pathway class: Thiamine Diphosphate Biosynthesis
Part of: superpathway of thiamine diphosphate biosynthesis III (eukaryotes)
Linked pathways: 4-amino-2-methyl-5-(diphosphooxymethyl)pyrimidine -> 4-amino-2-methyl-5-diphosphomethylpyrimidine biosynthesis II; 4-methyl-5-(2-phosphooxyethyl)thiazole -> thiazole biosynthesis III (eukaryotes)
Evidence in the reference record: computational

Summary (from the reference record of this pathway):
General Background Thiamine diphosphate, also known as vitamin B1, is known to play a fundamental role in energy metabolism. It is an essential cofactor for a variety of enzymes such as transketolase, pyruvate dehydrogenase, pyruvate decarboxylase, and α-ketoglutarate dehydrogenase [PMID 15326535]. Its discovery followed from the original early research on the anti-beriberi factor found in rice bran. Beriberi, a neurological disease, was particularly prevalent in Asia, where the refining of rice resulted in the removal of the thiamine-containing husk. Thiamine is synthesized de novo by microorganisms, plants and some lower eukaryotes (e.g. Plasmodium), but not by higher eukaryotes, which must obtain it through their diet. About This Pathway Thiamine biosynthesis is composed of the separate formation of the pyrimidine and thiazole moieties, which are subsequently coupled to form thiamine phosphate (see thiamine diphosphate biosynthesis II (Bacillus)). This pathway describes the last part of the thiamine biosynthesis pathway in Staphylococcus aureus - the coupling of the two moieties of thiamine, the thiazole and the pyrimidine, forming thiamine phosphate, and its phosphorylation to the biologically active form, thiamine diphosphate. While most bacteria achieve this phosphorylation in a single step, catalyzed by thiamine monophosphate kinase (thiL) (see thiamine diphosphate biosynthesis II (Bacillus)), eukaryotes lack that enzyme and instead utilize a pathway where thiamine phosphate is first dephosphorylated to thiamine, which is then diphosphorylated to thiamine diphosphate (see superpathway of thiamine diphosphate biosynthesis III (eukaryotes)) [PMID 19888457]. The first step in this pathway is catalyzed in Arabidopsis by the TH1 gene product, a multifunctional, chloroplast-localized protein capable of catalyzing several sequential steps in thiamine (vitamin B1) biosynthesis [PMID 17174261, 16666289]. The next step, Thiamine phosphate phosphatase, has been detected in partially purified Arabidopsis extracts, and was associated with a low molecular weight (~10 kD) protein [PMID 16666289]. However, the exact identity of this enzyme is still not known. The last step in the pathway is catalyzed in Arabidopsis by two similar cytosolic proteins, TPK1 and TPK2 [PMID 17611796]. The subcellular compartmentalization of thiamine biosynthesis is a subject of on-going investigation. While the Arabidopsis proteins TH1, ThiC, and TH1, which catalyze the early parts of the pathway, all localize to the chloroplasts [PMID 18048325, 18332905, 17174261, 11575719], the downstream TPK1 and TPK2 enzymes are both cytosolic in Arabidopsis [PMID 17611796], suggesting that intermediates in the vitamin B1 biosynthesis pathway may need to be transported out of organelles for TPP synthesis to be completed.

Reactions in order:
1. 4-methyl-5-(2-phosphooxyethyl)thiazole + 4-amino-2-methyl-5-(diphosphooxymethyl)pyrimidine + H+ => thiamine phosphate + diphosphate (EC 2.5.1.3; THI-P-SYN-RXN)
   enzyme: thiamine phosphate synthase, encoded by LOC104813721, LOC104806870
2. thiamine phosphate + H2O => thiamine + phosphate (EC 3.1.3.100; RXNQT-4191)
   no enzyme is linked to this step in the database
3. thiamine + ATP => H+ + thiamine diphosphate + AMP (EC 2.7.6.2; THIAMIN-PYROPHOSPHOKINASE-RXN)
   enzyme: thiamine pyrophosphokinase, encoded by LOC104825974, LOC104799742

Genes (4): LOC104813721, LOC104806870, LOC104825974, LOC104799742
